Carbohydrate metabolism > nucleotide sugar biosynthesis > UDP-N-acetylglucosamine biosynthesis > salvage biosynthesis
Fragaria vesca, MapMan bin assignment (PLAZA 5.0)

Identifier: 3.13.9.2
Parent bin: Carbohydrate metabolism > nucleotide sugar biosynthesis > UDP-N-acetylglucosamine biosynthesis
Child terms with annotated genes: Carbohydrate metabolism > nucleotide sugar biosynthesis > UDP-N-acetylglucosamine biosynthesis > salvage biosynthesis > N-acetylglucosamine kinase (1)

Carbohydrate metabolism > nucleotide sugar biosynthesis > UDP-N-acetylglucosamine biosynthesis > salvage biosynthesis > N-acetylglucosamine kinase (1):
- FvH4_6g39150
